# Folate biosynthesis - Trachemys scripta elegans (red-eared slider)
KEGG pathway tst00790
Organism: Trachemys scripta elegans (red-eared slider) (Eukaryotes > Animals > Reptiles > Testudines)
Genes are placed on KEGG's reference pathway by orthology. The organism may not use every step.
Class: Metabolism > Metabolism of cofactors and vitamins

[Tetrahydrobiopterin biosynthesis, GTP => BH4 (module M00842, complete in this genome)]
1. GTP => Formamidopyrimidine nucleoside triphosphate. GTP + H2O <=> Formamidopyrimidine nucleoside triphosphate (R00428, EC 3.5.4.16). Catalysed by GTP cyclohydrolase IA: 117874365, GCH1 (117876218).
2. Formamidopyrimidine nucleoside triphosphate => 2,5-Diaminopyrimidine nucleoside triphosphate. Formamidopyrimidine nucleoside triphosphate + H2O <=> 2,5-Diaminopyrimidine nucleoside triphosphate + Formate (R05046, EC 3.5.4.16). Catalysed by GTP cyclohydrolase IA: 117874365, GCH1.
3. 2,5-Diaminopyrimidine nucleoside triphosphate <=> 2,5-Diamino-6-(5'-triphosphoryl-3',4'-trihydroxy-2'-oxopentyl)-amino-4-oxopyrimidine (R05048, EC 3.5.4.16). Catalysed by GTP cyclohydrolase IA: 117874365, GCH1.
4. 2,5-Diamino-6-(5'-triphosphoryl-3',4'-trihydroxy-2'-oxopentyl)-amino-4-oxopyrimidine => 7,8-Dihydroneopterin 3'-triphosphate. 7,8-Dihydroneopterin 3'-triphosphate + H2O <=> 2,5-Diamino-6-(5'-triphosphoryl-3',4'-trihydroxy-2'-oxopentyl)-amino-4-oxopyrimidine (R04639, EC 3.5.4.16). Catalysed by GTP cyclohydrolase IA: 117874365, GCH1.
5. 7,8-Dihydroneopterin 3'-triphosphate => 6-Pyruvoyltetrahydropterin. 7,8-Dihydroneopterin 3'-triphosphate <=> 6-Pyruvoyltetrahydropterin + Triphosphate (R04286, EC 4.2.3.12). Catalysed by 6-pyruvoyltetrahydropterin/6-carboxytetrahydropterin synthase: PTS (117868706).
6. 6-Pyruvoyltetrahydropterin => Tetrahydrobiopterin. Tetrahydrobiopterin + 2 NADP+ <=> 6-Pyruvoyltetrahydropterin + 2 NADPH + 2 H+ (R08208, EC 1.1.1.153). Catalysed by sepiapterin reductase: SPR (117876714).

[Molybdenum cofactor biosynthesis, GTP => molybdenum cofactor (module M00880, complete in this genome)]
1. GTP => (8S)-3',8-Cyclo-7,8-dihydroguanosine 5'-triphosphate. GTP + S-Adenosyl-L-methionine + Reduced acceptor <=> (8S)-3',8-Cyclo-7,8-dihydroguanosine 5'-triphosphate + 5'-Deoxyadenosine + L-Methionine + Acceptor (R09394, EC 4.1.99.22). Catalysed by GTP 3',8-cyclase / cyclic pyranopterin monophosphate synthase: MOCS1 (117874556).
2. (8S)-3',8-Cyclo-7,8-dihydroguanosine 5'-triphosphate => Precursor Z. (8S)-3',8-Cyclo-7,8-dihydroguanosine 5'-triphosphate + H2O <=> Precursor Z + Diphosphate (R11372, EC 4.6.1.17). Catalysed by GTP 3',8-cyclase / cyclic pyranopterin monophosphate synthase: MOCS1.
3. Precursor Z => Molybdopterin. Precursor Z + 2 Thiocarboxy-[sulfur-carrier protein] <=> Molybdopterin + 2 Sulfur-carrier protein (R09395, EC 2.8.1.12). Catalysed by molybdopterin synthase catalytic subunit: 117879113.
4. Molybdopterin => Adenylated molybdopterin. ATP + Molybdopterin <=> Diphosphate + Adenylated molybdopterin (R09726, EC 2.7.7.75). Catalysed by gephyrin: GPHN (117876888).
5. Adenylated molybdopterin => Molybdoenzyme molybdenum cofactor. Adenylated molybdopterin + Molybdate <=> Molybdoenzyme molybdenum cofactor + AMP + H2O (R09735, EC 2.10.1.1). Catalysed by gephyrin: GPHN.

[Tetrahydrofolate biosynthesis, GTP => THF (module M00126, partly present)]
1. GTP => Formamidopyrimidine nucleoside triphosphate. Reaction R00428 (117874365, GCH1), as in step 1 of module M00842.
2. Formamidopyrimidine nucleoside triphosphate => 2,5-Diaminopyrimidine nucleoside triphosphate. Reaction R05046 (117874365, GCH1), as in step 2 of module M00842.
3. 2,5-Diaminopyrimidine nucleoside triphosphate => 2,5-Diamino-6-(5'-triphosphoryl-3',4'-trihydroxy-2'-oxopentyl)-amino-4-oxopyrimidine. Reaction R05048 (117874365, GCH1), as in step 3 of module M00842.
4. 2,5-Diamino-6-(5'-triphosphoryl-3',4'-trihydroxy-2'-oxopentyl)-amino-4-oxopyrimidine => 7,8-Dihydroneopterin 3'-triphosphate. Reaction R04639 (117874365, GCH1), as in step 4 of module M00842.
5. 7,8-Dihydroneopterin 3'-triphosphate => Dihydroneopterin phosphate. Reaction R04638. No gene is listed for this step.
6. Dihydroneopterin phosphate => 7,8-Dihydroneopterin. Reaction R04621. No gene is listed for this step.
- Alternative to steps 5-6: 7,8-Dihydroneopterin 3'-triphosphate => 7,8-Dihydroneopterin. 7,8-Dihydroneopterin 3'-triphosphate + 3 H2O <=> 7,8-Dihydroneopterin + 3 Orthophosphate (R04620, EC 3.1.3.1). Catalysed by alkaline phosphatase: ALPL (117867942), 117882668, 117883315.
7. 7,8-Dihydroneopterin => 6-(Hydroxymethyl)-7,8-dihydropterin. Reaction R03504. No gene is listed for this step.
8. 6-(Hydroxymethyl)-7,8-dihydropterin => 6-Hydroxymethyl-7,8-dihydropterin diphosphate. Reaction R03503. No gene is listed for this step.
9. From the product of step 7: 6-(Hydroxymethyl)-7,8-dihydropterin => Dihydropteroate. Reaction R03066. No gene is listed for this step.
10. From the product of step 8: 6-Hydroxymethyl-7,8-dihydropterin diphosphate => Dihydropteroate. Reaction R03067. No gene is listed for this step.
11. Dihydropteroate => Dihydrofolate. ATP + Dihydropteroate + L-Glutamate <=> ADP + Orthophosphate + Dihydrofolate (R02237, EC 6.3.2.17). Catalysed by folylpolyglutamate synthase: FPGS (117889482).
12. Dihydrofolate <=> Tetrahydrofolate. Tetrahydrofolate + NAD+ <=> Dihydrofolate + NADH + H+ (R00936, EC 1.5.1.3). Catalysed by dihydrofolate reductase: DHFR (117879248). Alternatively: Tetrahydrofolate + NADP+ <=> Dihydrofolate + NADPH + H+ (R00939, EC 1.5.1.3). Catalysed by dihydrofolate reductase: DHFR.

[Further reactions]
- 7,8-Dihydroneopterin 3'-triphosphate => 6-Carboxy-5,6,7,8-tetrahydropterin. 7,8-Dihydroneopterin 3'-triphosphate + H2O <=> 6-Carboxy-5,6,7,8-tetrahydropterin + Acetaldehyde + Triphosphate (R09959, EC 4.1.2.50). Catalysed by 6-pyruvoyltetrahydropterin/6-carboxytetrahydropterin synthase: PTS.
- Dihydrofolate <=> Folate. Dihydrofolate + NAD+ <=> Folate + NADH + H+ (R02235, EC 1.5.1.3). Catalysed by dihydrofolate reductase: DHFR.
- Folate => Tetrahydrofolate. Tetrahydrofolate + 2 NAD+ <=> Folate + 2 NADH + 2 H+ (R00937, EC 1.5.1.3). Catalysed by dihydrofolate reductase: DHFR.
- Tetrahydrofolate <=> THF-L-glutamate. ATP + Tetrahydrofolate + L-Glutamate <=> ADP + Orthophosphate + THF-L-glutamate (R00942, EC 6.3.2.17). Catalysed by folylpolyglutamate synthase: FPGS.
- Folate => Tetrahydrofolate. Tetrahydrofolate + 2 NADP+ <=> Folate + 2 NADPH + 2 H+ (R00940, EC 1.5.1.3). Catalysed by dihydrofolate reductase: DHFR.
- Dihydrofolate <=> Folate. Dihydrofolate + NADP+ <=> Folate + NADPH + H+ (R02236, EC 1.5.1.3). Catalysed by dihydrofolate reductase: DHFR.
- 6-Pyruvoyltetrahydropterin => 6-Lactoyl-5,6,7,8-tetrahydropterin. 6-Lactoyl-5,6,7,8-tetrahydropterin + NADP+ <=> 6-Pyruvoyltetrahydropterin + NADPH + H+ (R04285, EC 1.1.1.184, 1.1.1.21). Catalysed by aldehyde reductase: 117882871, 117882887, 117882897; carbonyl reductase 1: 117867478.
- 6-Lactoyl-5,6,7,8-tetrahydropterin => Tetrahydrobiopterin. Tetrahydrobiopterin + NADP+ <=> 6-Lactoyl-5,6,7,8-tetrahydropterin + NADPH + H+ (R01813, EC 1.1.1.153). Catalysed by sepiapterin reductase: SPR.
- Tetrahydrobiopterin => 4a-Hydroxytetrahydrobiopterin. L-Phenylalanine + Tetrahydrobiopterin + Oxygen <=> L-Tyrosine + 4a-Hydroxytetrahydrobiopterin (R07211, EC 1.14.16.1). Catalysed by phenylalanine-4-hydroxylase: PAH (117881438).
- 4a-Hydroxytetrahydrobiopterin => Dihydrobiopterin. 4a-Hydroxytetrahydrobiopterin <=> Dihydrobiopterin + H2O (R04734, EC 4.2.1.96). Catalysed by 4a-hydroxytetrahydrobiopterin dehydratase: PCBD1 (117879846), PCBD2 (117881473).
- Dihydrobiopterin <=> Tetrahydrobiopterin. Dihydrobiopterin + NADH + H+ <=> Tetrahydrobiopterin + NAD+ (R01793, EC 1.5.1.34). Catalysed by dihydropteridine reductase: QDPR (117878228).
- Tetrahydrobiopterin => 4a-Hydroxytetrahydrobiopterin. L-Tyrosine + Tetrahydrobiopterin + Oxygen <=> 3,4-Dihydroxy-L-phenylalanine + 4a-Hydroxytetrahydrobiopterin (R07212, EC 1.14.16.2). Catalysed by tyrosine 3-monooxygenase: 117870626, TH (117877299).
- Tetrahydrobiopterin => 4a-Hydroxytetrahydrobiopterin. L-Tryptophan + Tetrahydrobiopterin + Oxygen <=> 5-Hydroxy-L-tryptophan + 4a-Hydroxytetrahydrobiopterin (R07213, EC 1.14.16.4). Catalysed by tryptophan 5-monooxygenase: TPH1 (117877260), TPH2 (117877915).
- Dihydrobiopterin <=> Tetrahydrobiopterin. Dihydrobiopterin + NADPH + H+ <=> Tetrahydrobiopterin + NADP+ (R01794, EC 1.5.1.34). Catalysed by dihydropteridine reductase: QDPR.
- 7,8-Dihydrobiopterin => Tetrahydrobiopterin. Tetrahydrobiopterin + NADP+ <=> 7,8-Dihydrobiopterin + NADPH + H+ (R11765, EC 1.5.1.3). Catalysed by dihydrofolate reductase: DHFR.
- Sepiapterin => 7,8-Dihydrobiopterin. 7,8-Dihydrobiopterin + NADP+ <=> Sepiapterin + NADPH + H+ (R02975, EC 1.1.1.153, 1.1.1.184). Catalysed by sepiapterin reductase: SPR; carbonyl reductase 1: 117867478.
- 6-Pyruvoyltetrahydropterin => 6-(1'-Hydroxy-2'-oxopropyl)-tetrahydropterin. 6-(1'-Hydroxy-2'-oxopropyl)-tetrahydropterin + NADP+ <=> 6-Pyruvoyltetrahydropterin + NADPH + H+ (R11763, EC 1.1.1.153, 1.1.1.213). Catalysed by sepiapterin reductase: SPR; aldo-keto reductase family 1 member C3: 117882842.
- 6-(1'-Hydroxy-2'-oxopropyl)-tetrahydropterin => Tetrahydrobiopterin. Tetrahydrobiopterin + NADP+ <=> 6-(1'-Hydroxy-2'-oxopropyl)-tetrahydropterin + NADPH + H+ (R11764, EC 1.1.1.21). Catalysed by aldehyde reductase: 117882871, 117882887, 117882897.
- Molybdoenzyme molybdenum cofactor => Thio-molybdenum cofactor. Molybdoenzyme molybdenum cofactor + L-Cysteine + Reduced acceptor + H+ <=> Thio-molybdenum cofactor + L-Alanine + H2O + Acceptor (R11583, EC 2.8.1.9). Catalysed by molybdenum cofactor sulfurtransferase: MOCOS (117872675).
- THF-polyglutamate <=> THF-polyglutamate. ATP + THF-polyglutamate(n) + L-Glutamate <=> ADP + Orthophosphate + THF-polyglutamate(n+1) (R04241, EC 6.3.2.17). Catalysed by folylpolyglutamate synthase: FPGS.
- THF-polyglutamate => Tetrahydrofolate. THF-polyglutamate + (n-1) H2O <=> Tetrahydrofolate + (n-1) L-Glutamate (R04242, EC 3.4.19.9). Catalysed by gamma-glutamyl hydrolase: GGH (117871823), 117873525.

[Modules complete in this genome]
- Tetrahydrobiopterin biosynthesis, GTP => BH4 (M00842)
- Molybdenum cofactor biosynthesis, GTP => molybdenum cofactor (M00880)
